Organism: Brachypodium distachyon
Source: BrachyCyc Gramene table (computationally predicted pathway/genome database)

Reaction steps:
1. L-cysteinylglycine + H2O => L-cysteine + glycine (EC 3.4.13.18)
   enzyme: metallopeptidase activity, encoded by BRADI3G12520, BRADI3G08120, BRADI3G35350, BRADI4G28767
   enzyme: unnamed (annotated "leukotriene biosynthetic process"), encoded by BRADI1G03860
   enzyme: ORF, encoded by BRADI4G28760
   follows step 5
2. 5-oxo-L-proline + 2 H2O + ATP => H+ + L-glutamate + phosphate + ADP (EC 3.5.2.9)
   enzyme: catalytic activity, encoded by BRADI3G31390
   follows step 6
3. L-glutamate + L-cysteine + ATP => γ-L-glutamyl-L-cysteine + ADP + phosphate + H+ (EC 6.3.2.2)
   enzyme: glutamate-cysteine ligase activity, encoded by BRADI2G38340
4. glycine + γ-L-glutamyl-L-cysteine + ATP => glutathione + ADP + phosphate + H+ (EC 6.3.2.3)
   enzyme: unnamed (annotated "glutathione biosynthetic process"), encoded by BRADI4G39310, BRADI4G06087, BRADI4G11710
5. glutathione + a proteinogenic amino acid => an α-(γ-L-glutamyl)-L-amino acid + L-cysteinylglycine (EC 2.3.2.2)
   enzyme: ORF, encoded by BRADI2G47300, BRADI3G00200, BRADI1G62190, BRADI1G08170, BRADI4G45430, BRADI4G39360, BRADI3G57850, BRADI1G62200, BRADI1G62250
   enzyme: gamma-glutamyltransferase activity, encoded by BRADI4G38210, BRADI2G06890, BRADI5G12205, BRADI1G36270, BRADI3G41080, BRADI4G32490, BRADI1G34087, BRADI2G03357
   enzyme: structural constituent of cell wall, encoded by BRADI2G34390
   enzyme: sugar binding, encoded by BRADI3G20930
   enzyme: tubulin complex assembly, encoded by BRADI2G57887
   enzyme: dicarboxylic acid transport, encoded by BRADI2G17050
   enzyme: unnamed (annotated "fucose metabolic process"), encoded by BRADI5G18220
   enzyme: histamine receptor activity, encoded by BRADI2G07497
   enzyme: polygalacturonase activity, encoded by BRADI1G36100
   enzyme: aspartic-type endopeptidase activity, encoded by BRADI2G17030
   enzyme: phosphotransferase activity, alcohol group as acceptor, encoded by BRADI3G05780, BRADI3G05767
   enzyme: protein tyrosine kinase activity, encoded by BRADI4G22590
   enzyme: ATP:ADP antiporter activity, encoded by BRADI2G45140
   enzyme: 2,3-dihydro-2,3-dihydroxybenzoate dehydrogenase activity, encoded by BRADI1G18300
   enzyme: regulation of transcription, encoded by BRADI2G05234
   enzyme: protein homooligomerization, encoded by BRADI2G28150
   enzyme: response to freezing, encoded by BRADI2G36010
   enzyme: transcription regulator activity, encoded by BRADI5G22570, BRADI3G15327
   enzyme: nucleoside-triphosphatase activity, encoded by BRADI2G44936
   enzyme: iron ion binding, encoded by BRADI2G50280
   enzyme: copper ion binding, encoded by BRADI1G59510
   enzyme: protein targeting, encoded by BRADI1G70260
6. an α-(γ-L-glutamyl)-L-amino acid => an L-amino acid + 5-oxo-L-proline (EC 4.3.2.9)
   no enzyme is linked to this step in the database

Genes (50): BRADI3G12520, BRADI3G08120, BRADI3G35350, BRADI1G03860, BRADI4G28767, BRADI4G28760, BRADI3G31390, BRADI2G38340, BRADI4G39310, BRADI4G06087, BRADI4G11710, BRADI2G47300, BRADI4G38210, BRADI3G00200, BRADI2G06890, BRADI5G12205, BRADI2G34390, BRADI3G20930, BRADI1G62190, BRADI1G36270, BRADI2G57887, BRADI1G08170, BRADI2G17050, BRADI5G18220, BRADI2G07497, BRADI1G36100, BRADI2G17030, BRADI3G05780, BRADI3G41080, BRADI4G22590, BRADI2G45140, BRADI4G32490, BRADI1G34087, BRADI1G18300, BRADI2G05234, BRADI4G45430, BRADI4G39360, BRADI2G28150, BRADI3G05767, BRADI2G36010, BRADI3G57850, BRADI1G62200, BRADI2G03357, BRADI5G22570, BRADI3G15327, BRADI2G44936, BRADI2G50280, BRADI1G59510, BRADI1G70260, BRADI1G62250

This is the pathway γ-glutamyl cycle

Identifier: PWY-4041
Synonyms: glutathione metabolism
Pathway class: Reductant Biosynthesis
Sub-pathways: glutathione biosynthesis
Evidence in the reference record: computational

Summary (from the reference record of this pathway):
General background: The γ-glutamyl cycle has long been regarded as a glutathione-dependent amino acid transport system across membranes into cells such as L-cysteine, L-methionine, and L-glutamine [PMID 5274454]. Others have considered the cycle as a producer of extracellular signals, i.e. gamma-glutamyl amino acids, that are converted, for example to 5-oxoproline, which activates uptake and/or metabolism of amino acids [PMID 2575355]. In either case it has been demonstrated that the γ-glutamyl cycle links the intracellular glutathione biosynthesis and the consumption of glutathione, which represents the major thiol and reductant in eukaryotic organisms. About the pathway: The first step in the cycle comprises the formation of γ-glutamyl amino acids by cleaving the γ-peptide bond between glutamate and cysteine. The enzyme(s), i.e. γ-glutamyltransferase (GGT - syn. γ-glutamyl transpeptidase, EC 2.3.2.2) has been identified and partially characterized in Arabidopsis thaliana. It has been shown that the two identified genes encoding GGT are differentially expressed indicating variant functions in special tissues [PMID 17316175]. The following steps catalyzed by γ-glutamylcyclotransferase and 5-oxoprolinase producing 5-oxoproline and L-glutamate, respectively. Those enzymes have not yet been characterized in Arabidopsis, but have been shown to be present in plants [PMID 9601076] [PMID 7445678] [PMID 16660609] [PMID 11302195]. The final steps to close the cycle are carried out by glutamate-cysteine ligase and glutathione-synthase. The formation of the amide linkage between cycsteine and glutamate is catalyzed by the glutamate-cysteine ligase; the reaction has been regarded as rate-limiting step in the formation of glutathione and was characterized in Arabidopsis thaliana [PMID 1112810] [PMID 7937837]. Glutathione synthetase is a physiological dimer and catalyzes the ATP-dependent conversion of L-γ-glutamylcysteine to glutathione. The enzyme has been found and characterized in Arabidopsis confirming its molecular function by recombinant expressed protein and functional complementation of glutathione synthase deficient heterologous organisms [PMID 8612643] [PMID 8914526] [PMID 15302873].
